D-glucarate degradation in Comamonas aquatica DA1877

Class: Carbohydrate acid metabolism. Proteins placed by automatic annotation (unreviewed entries).

Sub-pathway: 2,5-dioxopentanoate from D-glucarate
Step 2 of 2: 5-dehydro-4-deoxyglucarate dehydratase (EC 4.2.1.41). Genes: AX13_05625 (A0A014NIN5)
  5-dehydro-4-deoxy-D-glucarate + H(+) = 2,5-dioxopentanoate + CO2 + H2O [RHEA:24608]
